One subsystem of Path2Models BMID000000141759, a genome-scale metabolic model of Dictyostelium discoideum AX4: 1 reaction and 1 gene.
The model assigns no subsystems; reactions are grouped by the KEGG pathway of their KEGG reaction, so a group may be only a fragment of its pathway. Arrows are two-way because the pipeline did not curate directions.

- H(+) + malonyl-CoA(5-) + ADP + phosphate <-> acetyl-CoA(4-) + ATP + bicarbonate in the intracellular. Acetyl-CoA:carbon-dioxide ligase (ADP-forming) (EC 6.4.1.2), encoded by accA. KEGG R00742.

Subsystem: Aflatoxin biosynthesis